Organism: Sorghum bicolor
Source: SorghumBicolorCyc table of 20230103 (computationally predicted pathway/genome database)

Reactions in order:
1. L-isoleucine + 2-oxoglutarate => L-glutamate + (3S)-3-methyl-2-oxopentanoate (EC 2.6.1.42)
   no enzyme is linked to this step in the database
2. (3S)-3-methyl-2-oxopentanoate + NAD+ + coenzyme A <=> 2-methylbutanoyl-CoA + NADH + CO2 (EC 1.2.1.25)
   no enzyme is linked to this step in the database
3. 2-methylbutanoyl-CoA + an oxidized electron-transfer flavoprotein + H+ => (E)-2-methylcrotonoyl-CoA + a reduced electron-transfer flavoprotein (EC 1.3.8.5)
   no enzyme is linked to this step in the database
4. (E)-2-methylcrotonoyl-CoA + H2O => (2S,3S)-3-hydroxy-2-methylbutanoyl-CoA (EC 4.2.1.17)
   no enzyme is linked to this step in the database
5. NAD+ + (2S,3S)-3-hydroxy-2-methylbutanoyl-CoA => H+ + NADH + 2-methylacetoacetyl-CoA (EC 1.1.1.178)
   no enzyme is linked to this step in the database
6. 2-methylacetoacetyl-CoA + coenzyme A <=> propanoyl-CoA + acetyl-CoA (EC 2.3.1.16)
   no enzyme is linked to this step in the database

The pathway described above is: L-isoleucine degradation I

Identifier: ILEUDEG-PWY
Pathway class: L-isoleucine Degradation
Linked pathways: propanoyl-CoA -> propanoyl CoA degradation I
Evidence in the reference record: computational

Summary (from the reference record of this pathway):
In plants the branched-chain amino acids, leucine, isoleucine and valine, can be broken down. The end products of the catabolic pathways, acetyl-CoA, propionyl-CoA and acetoacetate, enter the TCA cycle to generate energy. The branched-chain amino acids promote their own degradations, but only during seed germination, senescence, or under sugar starvation. It suggests the degradation pathways provide alternative carbon sources for the plant during severe conditions. In addition, the branched-chain amino acids and their derived alpha-keto acids are cytotoxic. Thus the degradation pathways may be an important detoxification mechanism to prevent their build-up. Degradation of the three branched-chain amino acids shares the same enzymes for the initial steps. All the Arabidopsis enzymes for leucine degradation have been detected in mitochondria [PMID 14764908], suggesting a mitochondrial location of the pathway. A few later step enzymes for isoleucine and valine degradation were not detected in this organelle. Rather, they were found in peroxisomes. It is possible that the degradation of isoleucine and valine spans mitochondria and peroxisomes in Arabidopsis [PMID 14764908]. In some other plants including mung bean and sunflower, isolated peroxisomes can convert labeled branched-chain amino acids to propionyl- and acetyl-CoAs. It indicates peroxisomes could be the sole location of branched-chain amino acid degradation pathways in certain species [PMID 16666252, 16667190].
